Lipid metabolism > lipid degradation > fatty acid degradation > alpha-oxidation > alpha dioxygenase
Pisum sativum, MapMan bin assignment (PLAZA 5.0)

Identifier: 5.7.3.4.1
Parent bin: Lipid metabolism > lipid degradation > fatty acid degradation > alpha-oxidation

Genes assigned to this bin (5):
- Psat0s2008g0040
- Psat0s3643g0040
- Psat1g060760
- Psat1g060840
- Psat7g000080
